Polypeptide chain elongation in Lactobacillus gasseri ATCC 33323 = JCM 1131

Class: Protein biosynthesis. Proteins placed by automatic annotation (unreviewed entries).

Other members. Genes: efp (LGAS_1673, A0A805Z231), efp (LGAS_0748, A0A805Z7S4)
